Pentose phosphate pathway in Tenebrionibacter intestinalis

Class: Carbohydrate degradation. Proteins placed by automatic annotation (unreviewed entries).

Sub-pathway: D-ribose 5-phosphate from D-ribulose 5-phosphate (non-oxidative stage)
Step 1 of 1: ribose-5-phosphate isomerase (EC 5.3.1.6). Genes: rpiA (JJB97_13555, A0A8K0V3D1)
  aldehydo-D-ribose 5-phosphate = D-ribulose 5-phosphate [RHEA:14657]

Sub-pathway: D-glyceraldehyde 3-phosphate and beta-D-fructose 6-phosphate from D-ribose 5-phosphate and D-xylulose 5-phosphate (non-oxidative stage)
Step 2 of 3: transaldolase (EC 2.2.1.2). Genes: tal (JJB97_09250, A0A8K0V5R9), tal (JJB97_10190, A0A8K0V646)
  D-sedoheptulose 7-phosphate + D-glyceraldehyde 3-phosphate = D-erythrose 4-phosphate + beta-D-fructose 6-phosphate [RHEA:17053]

Sub-pathway: D-ribulose 5-phosphate from D-glucose 6-phosphate (oxidative stage)
Step 1 of 3: glucose-6-phosphate dehydrogenase (NADP(+)) (EC 1.1.1.49); glucose-6-phosphate dehydrogenase [NAD(P)(+)] (EC 1.1.1.363). Genes: zwf (JJB97_00330, A0A8K0UZZ8)
  D-glucose 6-phosphate + NADP(+) = 6-phospho-D-glucono-1,5-lactone + NADPH + H(+) [RHEA:15841]
Step 2 of 3: 6-phosphogluconolactonase (EC 3.1.1.31). Genes: pgl (JJB97_04085, A0A8K0V338)
  6-phospho-D-glucono-1,5-lactone + H2O = 6-phospho-D-gluconate + H(+) [RHEA:12556]
Step 3 of 3: phosphogluconate dehydrogenase (NADP(+)-dependent, decarboxylating) (EC 1.1.1.44). Genes: gndA (JJB97_07795, A0A8K0XWJ9)
  6-phospho-D-gluconate + NADP(+) = D-ribulose 5-phosphate + CO2 + NADPH [RHEA:10116]
